UDP-N-acetyl-alpha-D-glucosamine biosynthesis in Thermoanaerobacter thermohydrosulfuricus WC1

Class: Nucleotide-sugar biosynthesis. Proteins placed by automatic annotation (unreviewed entries).

Sub-pathway: UDP-N-acetyl-alpha-D-glucosamine from N-acetyl-alpha-D-glucosamine 1-phosphate
Step 1 of 1: UDP-N-acetylglucosamine diphosphorylase (EC 2.7.7.23); glucosamine-1-phosphate N-acetyltransferase (EC 2.3.1.157). Genes: glmU (TthWC1_0673, M8CRH0)
  N-acetyl-alpha-D-glucosamine 1-phosphate + UTP + H(+) = UDP-N-acetyl-alpha-D-glucosamine + diphosphate [RHEA:13509]
  alpha-D-glucosamine 1-phosphate + acetyl-CoA = N-acetyl-alpha-D-glucosamine 1-phosphate + CoA + H(+) [RHEA:13725]
